Pathway: Vitamin B6 metabolism - Paenibacillus elgii
KEGG pathway pelg00750
Organism: Paenibacillus elgii (Prokaryotes > Bacteria > Bacilli > Paenibacillus)
The steps and any description are KEGG's general ones. This genome's genes are matched to them by orthology.
Only part of this genome's gene assignments is listed here.
Class: Metabolism > Metabolism of cofactors and vitamins

Reactions
* 2-Oxo-3-hydroxy-4-phosphobutanoate <=> O-Phospho-4-hydroxy-L-threonine. O-Phospho-4-hydroxy-L-threonine + 2-Oxoglutarate <=> 2-Oxo-3-hydroxy-4-phosphobutanoate + L-Glutamate (R05085, EC 2.6.1.52). Catalysed by phosphoserine aminotransferase: serC (ACJ7K1_06705).
* D-Ribose 5-phosphate + D-Glyceraldehyde 3-phosphate + L-Glutamine => Pyridoxal phosphate. D-Ribose 5-phosphate + D-Glyceraldehyde 3-phosphate + L-Glutamine <=> Pyridoxal phosphate + L-Glutamate + 3 H2O + Orthophosphate (R10089, EC 4.3.3.6). Catalysed by pyridoxal 5'-phosphate synthase pdxS subunit: pdxS (ACJ7K1_07045), pdxS (ACJ7K1_32975); pyridoxal 5'-phosphate synthase pdxT subunit: pdxT (ACJ7K1_32980).
* Pyridoxal => Pyridoxal phosphate. ATP + Pyridoxal <=> ADP + Pyridoxal phosphate (R00174, EC 2.7.1.35). Catalysed by pyridoxine kinase: pdxK (ACJ7K1_24155).
* Pyridoxine => Pyridoxine phosphate. ATP + Pyridoxine <=> ADP + Pyridoxine phosphate (R01909, EC 2.7.1.35). Catalysed by pyridoxine kinase: pdxK.
* Pyridoxamine => Pyridoxamine phosphate. ATP + Pyridoxamine <=> ADP + Pyridoxamine phosphate (R02493, EC 2.7.1.35). Catalysed by pyridoxine kinase: pdxK.

Modules complete in this genome
* Pyridoxal phosphate biosynthesis, R5P + glyceraldehyde-3P + glutamine => pyridoxal-P (M00916)
